Phenylacetate degradation in Mycobacterium scrofulaceum

Class: Aromatic compound metabolism. Proteins placed by automatic annotation (unreviewed entries).

Member: phenylacetate--CoA ligase (EC 6.2.1.30). Genes: BST44_18750 (A0A1X0KC70)
  2-phenylacetate + ATP + CoA = phenylacetyl-CoA + AMP + diphosphate [RHEA:20956]
